Organism: Orenia marismortui. Proteins placed by automatic annotation (unreviewed entries).

Sub-pathway: malonyl-CoA from acetyl-CoA
Step 1 of 1: biotin carboxylase (EC 6.3.4.14). Genes: C7959_1314 (A0A4R8GTS7)
  N(6)-biotinyl-L-lysyl-[protein] + hydrogencarbonate + ATP = N(6)-carboxybiotinyl-L-lysyl-[protein] + ADP + phosphate + H(+) [RHEA:13501]
Step 1 of 1: acetyl-CoA carboxytransferase (EC 2.1.3.15). Genes: accA (C7959_102126, A0A4R8HHU9), accD (C7959_102125, A0A4R8HR63)
  N(6)-carboxybiotinyl-L-lysyl-[protein] + acetyl-CoA = N(6)-biotinyl-L-lysyl-[protein] + malonyl-CoA [RHEA:54728]

Pathway: malonyl-CoA biosynthesis (lipid metabolism) in Orenia marismortui.
